# Pantothenate and CoA biosynthesis - Salimicrobium sp. PL1-032A
KEGG pathway sapl00770
Organism: Salimicrobium sp. PL1-032A (Prokaryotes > Bacteria > Bacilli > Salimicrobium)
The steps and any description are KEGG's general ones. This genome's genes are matched to them by orthology.
Only part of this genome's gene assignments is listed here.
Class: Metabolism > Metabolism of cofactors and vitamins

## Pantothenate biosynthesis, valine/L-aspartate => pantothenate (module M00119, complete in this genome)
Step 1: L-Valine <=> 3-Methyl-2-oxobutanoic acid. Reaction R01214.
Step 2: 3-Methyl-2-oxobutanoic acid => 2-Dehydropantoate. 5,10-Methylenetetrahydrofolate + 3-Methyl-2-oxobutanoic acid + H2O <=> Tetrahydrofolate + 2-Dehydropantoate (R01226, EC 2.1.2.11). Catalysed by 3-methyl-2-oxobutanoate hydroxymethyltransferase: panB (U0355_13740).
Step 3: 2-Dehydropantoate <=> (R)-Pantoate. Reaction R02472.
Step 4: New starting compound: L-Aspartate => beta-Alanine. L-Aspartate <=> beta-Alanine + CO2 (R00489, EC 4.1.1.11). Catalysed by aspartate 1-decarboxylase: panD (U0355_13750).
Step 5: (R)-Pantoate + beta-Alanine => Pantothenate. ATP + (R)-Pantoate + beta-Alanine <=> AMP + Diphosphate + Pantothenate (R02473, EC 6.3.2.1). Catalysed by pantoate--beta-alanine ligase: panC (U0355_13745).

## Further reactions
- Pantetheine 4'-phosphate <=> Dephospho-CoA. ATP + Pantetheine 4'-phosphate <=> Diphosphate + Dephospho-CoA (R03035, EC 2.7.7.3). Catalysed by pantetheine-phosphate adenylyltransferase: coaD (U0355_08130).
- Dephospho-CoA => CoA. ATP + Dephospho-CoA <=> ADP + CoA (R00130, EC 2.7.1.24). Catalysed by dephospho-CoA kinase: coaE (U0355_05500).
- 3-Aminopropanal => beta-Alanine. 3-Aminopropanal + NAD+ + H2O <=> beta-Alanine + NADH + H+ (R00904, EC 1.2.1.3). Catalysed by aldehyde dehydrogenase (NAD+): U0355_06710.
- CoA + Apo-[acyl-carrier protein] => Acyl-carrier protein + Adenosine 3',5'-bisphosphate. CoA + Apo-[acyl-carrier protein] <=> Adenosine 3',5'-bisphosphate + Acyl-carrier protein (R01625, EC 2.7.8.7). Catalysed by holo-[acyl-carrier protein] synthase: acpS (U0355_13335).
- (S)-2-Acetolactate => (R)-2,3-Dihydroxy-3-methylbutanoate. (R)-2,3-Dihydroxy-3-methylbutanoate + NADP+ <=> (S)-2-Acetolactate + NADPH + H+ (R04439, EC 1.1.1.86). Catalysed by ketol-acid reductoisomerase: ilvC (U0355_08640).

## Modules complete in this genome
- Pantothenate biosynthesis, valine/L-aspartate => pantothenate (M00119)
- Coenzyme A biosynthesis, pantothenate => CoA (M00120)
